A KEGG organism pathway
Organism: Bacillus velezensis YAU B9601-Y2 (Prokaryotes > Bacteria > Bacilli > Bacillus)
Projected from a reference pathway through KEGG orthologs, so not all of it need apply to this organism.

Reactions
- Cephalosporin C => Deacetylcephalosporin C. Cephalosporin C + H2O <=> Deacetylcephalosporin C + Acetate (R03062, EC 3.1.1.41). Catalysed by cephalosporin-C deacetylase: cah (MUS_0300).
- Penicillin => 6-Aminopenicillanate. Penicillin + H2O <=> Carboxylate + 6-Aminopenicillanate (R02170, EC 3.5.1.11). Catalysed by penicillin V amidase: yxeI (MUS_4270).
- Penicillin => Penicilloic acid. Penicillin + H2O <=> Penicilloic acid (R06363, EC 3.5.2.6). Catalysed by beta-lactamase class A: penP (MUS_1287).

Compounds on the reference map, across all species
L-Cysteine; L-Valine; Penicillin; Cephalosporin C; L-2-Aminoadipate; 6-Aminopenicillanate; Deacetylcephalosporin C; (7R)-7-(5-Carboxy-5-oxopentanoyl)aminocephalosporinate; delta-(L-2-Aminoadipyl)-L-cysteinyl-D-valine; Isopenicillin N; Penicillin N; Deacetoxycephalosporin C; Cephamycin C; Penicilloic acid; O-Carbamoyl-deacetylcephalosporin C; 7a-Hydroxy-O-carbamoyl-deacetylcephalosporin C; 7-Aminocephalosporanic acid; (7R)-7-(4-Carboxybutanamido)cephalosporanate

Name of this pathway: Penicillin and cephalosporin biosynthesis - Bacillus velezensis YAU B9601-Y2
KEGG pathway bqy00311
Class: Metabolism > Biosynthesis of other secondary metabolites

Penicillins (Penams) and cephalosporins (cephems) are beta-lactam antibiotics containing 6-aminopenicillanate (6-APA) and 7-aminocephalosporanate (7-ACA) nuclei, respectively. 6-APA and 7-ACA are key intermediates for a variety of semisynthetic penicillin and cephalosporin derivatives. Penicillins are produced only by fungi, while cephalosporins (including cephamycins) are produced by fungi and bacteria. Both antibiotics are synthesized from L-2-aminoadipate, L-cysteine and L-valine through a common pathway. It starts with the condensation of these three amino acids by the non-ribosomal peptide synthetase to form the tripeptide delta-(L-2-aminoadipyl)-L-cysteinyl-D-valine (ACV). The linear ACV tripeptide is then converted to bicyclic isopenicillin N by isopenicillin N synthase, in which the beta-lactam ring is formed. Isopenicillin N is the branch point of penicillin and cephalosporin pathways.

Related pathways
- Lysine degradation
